Coenzyme A biosynthesis in Pasteurella bettyae CCUG 2042

Class: Cofactor biosynthesis. Proteins placed by automatic annotation (unreviewed entries).

Sub-pathway: CoA from (R)-pantothenate
Step 1 of 5: pantothenate kinase (EC 2.7.1.33). Genes: coaA (HMPREF1052_2139, I3DGP7)
  (R)-pantothenate + ATP = (R)-4'-phosphopantothenate + ADP + H(+) [RHEA:16373]
Step 3 of 5: phosphopantothenoylcysteine decarboxylase (EC 4.1.1.36); phosphopantothenate--cysteine ligase (CTP) (EC 6.3.2.5). Genes: coaBC (HMPREF1052_1045, I3DJM0)
  N-[(R)-4-phosphopantothenoyl]-L-cysteine + H(+) = (R)-4'-phosphopantetheine + CO2 [RHEA:16793]
  (R)-4'-phosphopantothenate + L-cysteine + CTP = N-[(R)-4-phosphopantothenoyl]-L-cysteine + CMP + diphosphate + H(+) [RHEA:19397]
Step 4 of 5: pantetheine-phosphate adenylyltransferase (EC 2.7.7.3). Genes: coaD (HMPREF1052_1052, I3DJL9)
  (R)-4'-phosphopantetheine + ATP + H(+) = 3'-dephospho-CoA + diphosphate [RHEA:19801]
Step 5 of 5: dephospho-CoA kinase (EC 2.7.1.24). Genes: coaE (HMPREF1052_0707, I3D6B1)
  3'-dephospho-CoA + ATP = ADP + CoA + H(+) [RHEA:18245]
